RNA biosynthesis > organelle machinery > RNA polymerase activities > plastid-encoded RNA polymerase (PEP) complex > essential co-factor components
Anthoceros agrestis, MapMan bin assignment (PLAZA 5.0)

Identifier: 15.6.1.2.2
Parent bin: RNA biosynthesis > organelle machinery > RNA polymerase activities > plastid-encoded RNA polymerase (PEP) complex
Child terms with annotated genes: RNA biosynthesis > organelle machinery > RNA polymerase activities > plastid-encoded RNA polymerase (PEP) complex > essential co-factor components > component PAP1/TAC3 (1); RNA biosynthesis > organelle machinery > RNA polymerase activities > plastid-encoded RNA polymerase (PEP) complex > essential co-factor components > component PAP10/TrxZ (1); RNA biosynthesis > organelle machinery > RNA polymerase activities > plastid-encoded RNA polymerase (PEP) complex > essential co-factor components > component PAP11/MURE (1); RNA biosynthesis > organelle machinery > RNA polymerase activities > plastid-encoded RNA polymerase (PEP) complex > essential co-factor components > component PAP2/TAC2 (1); RNA biosynthesis > organelle machinery > RNA polymerase activities > plastid-encoded RNA polymerase (PEP) complex > essential co-factor components > component PAP4/FSD3 (1); RNA biosynthesis > organelle machinery > RNA polymerase activities > plastid-encoded RNA polymerase (PEP) complex > essential co-factor components > component PAP5/TAC12 (1); RNA biosynthesis > organelle machinery > RNA polymerase activities > plastid-encoded RNA polymerase (PEP) complex > essential co-factor components > component PAP6/FLN1 (1); RNA biosynthesis > organelle machinery > RNA polymerase activities > plastid-encoded RNA polymerase (PEP) complex > essential co-factor components > component PAP7/TAC14 (1); RNA biosynthesis > organelle machinery > RNA polymerase activities > plastid-encoded RNA polymerase (PEP) complex > essential co-factor components > component PAP8/TAC6 (1)

RNA biosynthesis > organelle machinery > RNA polymerase activities > plastid-encoded RNA polymerase (PEP) complex > essential co-factor components > component PAP1/TAC3 (1):
- AagrBONN_evm.TU.Sc2ySwM_368.3437

RNA biosynthesis > organelle machinery > RNA polymerase activities > plastid-encoded RNA polymerase (PEP) complex > essential co-factor components > component PAP10/TrxZ (1):
AagrBONN_evm.TU.Sc2ySwM_117.3107

RNA biosynthesis > organelle machinery > RNA polymerase activities > plastid-encoded RNA polymerase (PEP) complex > essential co-factor components > component PAP11/MURE (1):
AagrBONN_evm.TU.Sc2ySwM_228.1600

RNA biosynthesis > organelle machinery > RNA polymerase activities > plastid-encoded RNA polymerase (PEP) complex > essential co-factor components > component PAP2/TAC2 (1):
- AagrBONN_evm.TU.Sc2ySwM_362.2637

RNA biosynthesis > organelle machinery > RNA polymerase activities > plastid-encoded RNA polymerase (PEP) complex > essential co-factor components > component PAP4/FSD3 (1):
- AagrBONN_evm.TU.Sc2ySwM_117.272

RNA biosynthesis > organelle machinery > RNA polymerase activities > plastid-encoded RNA polymerase (PEP) complex > essential co-factor components > component PAP5/TAC12 (1):
AagrBONN_evm.TU.Sc2ySwM_228.94

RNA biosynthesis > organelle machinery > RNA polymerase activities > plastid-encoded RNA polymerase (PEP) complex > essential co-factor components > component PAP6/FLN1 (1):
AagrBONN_evm.TU.Sc2ySwM_344.1247

RNA biosynthesis > organelle machinery > RNA polymerase activities > plastid-encoded RNA polymerase (PEP) complex > essential co-factor components > component PAP7/TAC14 (1):
AagrBONN_evm.TU.Sc2ySwM_344.4889

RNA biosynthesis > organelle machinery > RNA polymerase activities > plastid-encoded RNA polymerase (PEP) complex > essential co-factor components > component PAP8/TAC6 (1):
AagrBONN_evm.TU.Sc2ySwM_344.4901
